AGORA2 Culturomica massiliensis DSM 103121: Pyrimidine synthesis
Organism: Culturomica massiliensis DSM 103121
21 reactions and 12 genes.

reaction | equation | compartment | EC | gene rule | PMID
Carbamoyl-Phosphate Synthase (Glutamine-Hydrolysing) | 2 ATP + L-glutamine + Water + Bicarbonate → 2 ADP + Carbamoyl phosphate + L-glutamate + 2 proton + hydrogenphosphate | cytosol | 6.3.5.5 | BN8908_RS14535 and BN8908_RS14540 | -
aspartate carbamoyltransferase | L-aspartate + Carbamoyl phosphate → N-Carbamoyl-L-aspartate + proton + hydrogenphosphate | cytosol | 2.1.3.2 | BN8908_RS16775 or BN8908_RS16780 | -
Dihydroorotase | (S)-dihydroorotate + Water ⇌ N-Carbamoyl-L-aspartate + proton | cytosol | 3.5.2.3 | BN8908_RS12020 | -
CTP Synthase (Glutamine) | ATP + L-glutamine + Water + UTP → ADP + CTP + L-glutamate + 2 proton + hydrogenphosphate | cytosol | 6.3.4.2 | BN8908_RS10870 | -
dihydoorotic acid dehydrogenase NAD | (S)-dihydroorotate + Nicotinamide adenine dinucleotide ⇌ proton + Nicotinamide adenine dinucleotide - reduced + Orotate | cytosol | - | BN8908_RS04870 or BN8908_RS04865 | -
Orotidine-5-phosphate pyrophosphate phosphoribosyltransferase | Orotate + 5-Phospho-alpha-D-ribose 1-diphosphate → Orotidine 5-phosphate + Diphosphate | cytosol | 2.4.2.10 | BN8908_RS10730 | -
Orotidine-5-Phosphate Decarboxylase | proton + Orotidine 5-phosphate → Carbon dioxide + UMP | cytosol | 4.1.1.23 | BN8908_RS12380 | -
Uridine Kinase (ATP:Uridine) | ATP + Uridine → ADP + proton + UMP | cytosol | 2.7.1.213, 2.7.1.48 | BN8908_RS13975 | -
cytidine kinase (dCTP:Cytidine) | Cytidine + dCTP → CMP + dCDP + proton | cytosol | 2.7.1.48 | BN8908_RS13975 or BN8908_RS00225 | -
cytidine kinase (dUTP:Cytidine) | Cytidine + dUTP → CMP + dUDP + proton | cytosol | 2.7.1.48 | BN8908_RS13975 or BN8908_RS00225 | -
cytidine kinase (dATP:Cytidine) | Cytidine + dATP → CMP + dADP + proton | cytosol | 2.7.1.48 | BN8908_RS13975 or BN8908_RS00225 | -
cytidine kinase (dGTP:Cytidine) | Cytidine + dGTP → CMP + dGDP + proton | cytosol | 2.7.1.48 | BN8908_RS13975 or BN8908_RS00225 | -
cytidine kinase (dTTP:Cytidine) | Cytidine + dTTP → CMP + dTDP + proton | cytosol | 2.7.1.48 | BN8908_RS13975 or BN8908_RS00225 | -
uridine kinase (GTP:Uridine) | GTP + Uridine → GDP + proton + UMP | cytosol | 2.7.1.48 | BN8908_RS13975 | -
uridine kinase (ITP:Uridine) | ITP(3-) + Uridine → proton + IDP(3-) + UMP | cytosol | 2.7.1.48 | BN8908_RS13975 | -
uridine kinase (UTP:Uridine) | Uridine + UTP → proton + UDP + UMP | cytosol | 2.7.1.48 | BN8908_RS13975 or BN8908_RS00225 | -
uridine kinase (dCTP:Uridine) | dCTP + Uridine → dCDP + proton + UMP | cytosol | 2.7.1.48 | BN8908_RS13975 or BN8908_RS00225 | -
uridine kinase (dUTP:Uridine) | dUTP + Uridine → dUDP + proton + UMP | cytosol | 2.7.1.48 | BN8908_RS13975 or BN8908_RS00225 | -
uridine kinase (dATP:Uridine) | dATP + Uridine → dADP + proton + UMP | cytosol | 2.7.1.48 | BN8908_RS13975 or BN8908_RS00225 | -
uridine kinase (dGTP:Uridine) | dGTP + Uridine → dGDP + proton + UMP | cytosol | 2.7.1.48 | BN8908_RS13975 or BN8908_RS00225 | -
uridine kinase (dTTP:Uridine) | dTTP + Uridine → dTDP + proton + UMP | cytosol | 2.7.1.48 | BN8908_RS13975 or BN8908_RS00225 | -